N-acetylmuramate degradation in Flavobacterium nitrogenifigens

Class: Amino-sugar metabolism. Proteins placed by automatic annotation (unreviewed entries).

Member: N-acetylmuramic acid 6-phosphate etherase (EC 4.2.1.126). Genes: murQ (SAMN06265220_101465, A0A521AW40), murQ (SAMN06265220_103293, A0A521DPS0), murQ (HNP37_003319, A0A7W7IZ45), murQ (HNP37_004308, A0A7W7J1U5)
  N-acetyl-D-muramate 6-phosphate + H2O = N-acetyl-D-glucosamine 6-phosphate + (R)-lactate [RHEA:26410]
